Protoporphyrin-IX biosynthesis in Vespertiliibacter pulmonis

Class: Porphyrin-containing compound metabolism. Proteins placed by automatic annotation (unreviewed entries).

Sub-pathway: 5-aminolevulinate from L-glutamyl-tRNA(Glu)
Step 1 of 2: glutamyl-tRNA reductase (EC 1.2.1.70). Genes: hemA (EDC46_0004, A0A3N4W7X5)
  (S)-4-amino-5-oxopentanoate + tRNA(Glu) + NADP(+) = L-glutamyl-tRNA(Glu) + NADPH + H(+) [RHEA:12344]
Step 2 of 2: glutamate-1-semialdehyde 2,1-aminomutase (EC 5.4.3.8). Genes: hemL (EDC46_1307, A0A3N4WC53)
  (S)-4-amino-5-oxopentanoate = 5-aminolevulinate [RHEA:14265]

Sub-pathway: coproporphyrinogen-III from 5-aminolevulinate
Step 1 of 4: porphobilinogen synthase (EC 4.2.1.24). Genes: EDC46_1471 (A0A3N4VN82)
  2 5-aminolevulinate = porphobilinogen + 2 H2O + H(+) [RHEA:24064]
Step 2 of 4: hydroxymethylbilane synthase (EC 2.5.1.61). Genes: hemC (EDC46_0057, A0A3N4W024)
  4 porphobilinogen + H2O = hydroxymethylbilane + 4 NH4(+) [RHEA:13185]
Step 3 of 4: uroporphyrinogen-III synthase (EC 4.2.1.75). Genes: EDC46_0058 (A0A3N4WIC2)
  hydroxymethylbilane = uroporphyrinogen III + H2O [RHEA:18965]
Step 4 of 4: uroporphyrinogen decarboxylase (EC 4.1.1.37). Genes: hemE (EDC46_0852, A0A3N4WKL0)
  uroporphyrinogen III + 4 H(+) = coproporphyrinogen III + 4 CO2 [RHEA:19865]

Sub-pathway: protoporphyrinogen-IX from coproporphyrinogen-III (AdoMet route)
Step 1 of 1: coproporphyrinogen dehydrogenase (EC 1.3.98.3). Genes: EDC46_0129 (A0A3N4W092)
  coproporphyrinogen III + 2 S-adenosyl-L-methionine = protoporphyrinogen IX + 2 5'-deoxyadenosine + 2 L-methionine + 2 CO2 [RHEA:15425]

Sub-pathway: protoporphyrin-IX from protoporphyrinogen-IX
Step 1 of 1: protoporphyrinogen IX dehydrogenase (quinone) (EC 1.3.5.3). Genes: hemG (EDC46_1284, A0A3N4VUD0)
  protoporphyrinogen IX + 3 a quinone = protoporphyrin IX + 3 a quinol [RHEA:65032]
  protoporphyrinogen IX + 3 a menaquinone = protoporphyrin IX + 3 a menaquinol [RHEA:27409]
  protoporphyrinogen IX + 3 a ubiquinone = protoporphyrin IX + 3 a ubiquinol [RHEA:63936]
